A KEGG organism pathway
Organism: Dickeya solani IPO 2222 (Prokaryotes > Bacteria > Enterobacteria > Dickeya)
The steps and any description are KEGG's general ones. This genome's genes are matched to them by orthology.

[Reaction sequence 1]
1. 5-Phospho-alpha-D-ribose 1-diphosphate <=> 1-(5-Phospho-D-ribosyl)-ATP. 1-(5-Phospho-D-ribosyl)-ATP + Diphosphate <=> ATP + 5-Phospho-alpha-D-ribose 1-diphosphate (R01071, EC 2.4.2.17). Catalysed by ATP phosphoribosyltransferase: hisG (A4U42_18680).
2. 1-(5-Phospho-D-ribosyl)-ATP => Phosphoribosyl-AMP. 1-(5-Phospho-D-ribosyl)-ATP + H2O <=> Phosphoribosyl-AMP + Diphosphate (R04035, EC 3.6.1.31). Catalysed by phosphoribosyl-AMP cyclohydrolase / phosphoribosyl-ATP pyrophosphohydrolase: A4U42_18645.
3. Phosphoribosyl-AMP => 5-(5-Phospho-D-ribosylaminoformimino)-1-(5-phosphoribosyl)-imidazole-4-carboxamide. Phosphoribosyl-AMP + H2O <=> 5-(5-Phospho-D-ribosylaminoformimino)-1-(5-phosphoribosyl)-imidazole-4-carboxamide (R04037, EC 3.5.4.19). Catalysed by phosphoribosyl-AMP cyclohydrolase / phosphoribosyl-ATP pyrophosphohydrolase: A4U42_18645.
4. 5-(5-Phospho-D-ribosylaminoformimino)-1-(5-phosphoribosyl)-imidazole-4-carboxamide <=> N-(5'-Phospho-D-1'-ribulosylformimino)-5-amino-1-(5''-phospho-D-ribosyl)-4-imidazolecarboxamide (R04640, EC 5.3.1.16). Catalysed by phosphoribosylformimino-5-aminoimidazole carboxamide ribotide isomerase: A4U42_18655.
5. N-(5'-Phospho-D-1'-ribulosylformimino)-5-amino-1-(5''-phospho-D-ribosyl)-4-imidazolecarboxamide => D-erythro-1-(Imidazol-4-yl)glycerol 3-phosphate. N-(5'-Phospho-D-1'-ribulosylformimino)-5-amino-1-(5''-phospho-D-ribosyl)-4-imidazolecarboxamide + L-Glutamine <=> D-erythro-1-(Imidazol-4-yl)glycerol 3-phosphate + 1-(5'-Phosphoribosyl)-5-amino-4-imidazolecarboxamide + L-Glutamate (R04558, EC 4.3.2.10). Catalysed by imidazole glycerol-phosphate synthase subunit HisF: A4U42_18650; imidazole glycerol-phosphate synthase subunit HisH: hisH (A4U42_18660).
6. D-erythro-1-(Imidazol-4-yl)glycerol 3-phosphate => 3-(Imidazol-4-yl)-2-oxopropyl phosphate. D-erythro-1-(Imidazol-4-yl)glycerol 3-phosphate <=> 3-(Imidazol-4-yl)-2-oxopropyl phosphate + H2O (R03457, EC 4.2.1.19). Catalysed by imidazoleglycerol-phosphate dehydratase / histidinol-phosphatase: A4U42_18665.
7. 3-(Imidazol-4-yl)-2-oxopropyl phosphate <=> L-Histidinol phosphate. L-Histidinol phosphate + 2-Oxoglutarate <=> 3-(Imidazol-4-yl)-2-oxopropyl phosphate + L-Glutamate (R03243, EC 2.6.1.9). Catalysed by histidinol-phosphate aminotransferase: A4U42_18670.
8. L-Histidinol phosphate => L-Histidinol. L-Histidinol phosphate + H2O <=> L-Histidinol + Orthophosphate (R03013, EC 3.1.3.15). Catalysed by imidazoleglycerol-phosphate dehydratase / histidinol-phosphatase: A4U42_18665; histidinol-phosphatase: A4U42_20775.
9. L-Histidinol => L-Histidinal. L-Histidinol + NAD+ <=> L-Histidinal + NADH + H+ (R03012, EC 1.1.1.23). Catalysed by histidinol dehydrogenase: hisD (A4U42_18675).
10. L-Histidinal => L-Histidine. L-Histidinal + H2O + NAD+ <=> L-Histidine + NADH + H+ (R01163, EC 1.1.1.23). Catalysed by histidinol dehydrogenase: hisD.

[Reaction sequence 2]
1. L-Histidine => Urocanate. L-Histidine <=> Urocanate + Ammonia (R01168, EC 4.3.1.3). Catalysed by histidine ammonia-lyase: A4U42_02580, A4U42_02635.
2. Urocanate => 4-Imidazolone-5-propanoate. 4-Imidazolone-5-propanoate <=> Urocanate + H2O (R02914, EC 4.2.1.49). Catalysed by urocanate hydratase: A4U42_02575.
3. 4-Imidazolone-5-propanoate => N-Formimino-L-glutamate. 4-Imidazolone-5-propanoate + H2O <=> N-Formimino-L-glutamate (R02288, EC 3.5.2.7). Catalysed by imidazolonepropionase: A4U42_02670.
4. N-Formimino-L-glutamate => N-Formyl-L-glutamate. N-Formimino-L-glutamate + H2O <=> N-Formyl-L-glutamate + Ammonia (R02286, EC 3.5.3.13). Catalysed by formimidoylglutamate deiminase: A4U42_02665.
5. N-Formyl-L-glutamate => L-Glutamate. N-Formyl-L-glutamate + H2O <=> Formate + L-Glutamate (R00525, EC 3.5.1.68). Catalysed by N-formylglutamate deformylase: A4U42_02675.

[Further reactions]
- L-Histidine => Histamine. L-Histidine <=> Histamine + CO2 (R01167, EC 4.1.1.22). Catalysed by histidine decarboxylase: A4U42_07075.

The pathway described above: Histidine metabolism - Dickeya solani IPO 2222
KEGG pathway dso00340
Class: Metabolism > Amino acid metabolism

[Modules complete in this genome]
- Histidine biosynthesis, PRPP => histidine (M00026)
- Histidine degradation, histidine => N-formiminoglutamate => glutamate (M00045)
